Photosynthesis > photophosphorylation > chlororespiration > NADH dehydrogenase-like (NDH) complex > subcomplex B > component PnsB3/NDF4
Actinidia chinensis, MapMan bin assignment (PLAZA 5.0)

Identifier: 1.1.8.1.3.3
Parent bin: Photosynthesis > photophosphorylation > chlororespiration > NADH dehydrogenase-like (NDH) complex > subcomplex B

Genes assigned to this bin (1):
- Actinidia21697
